One subsystem of phaeogem Pelvetia canaliculata, a genome-scale metabolic model of Pelvetia canaliculata: 6 reactions and 29 genes.

reaction | equation | compartment | EC | gene rule | PMID
RXN-20502 | an N-arachidonoyl-phosphatidylethanolamine + H2O → H+ + anandamide + a phosphatidate | cytosol | - | (P_canaliculata_contig46943_17170_1 and P_canaliculata_contig4483_16792_1) or (P_canaliculata_contig4483_16792_1) or (P_canaliculata_contig1753_8875_1) | -
RXN-20514 | a 1-arachidonoyl-2-acyl-sn-glycerol 3-phosphate + H2O → a 1-arachidonoyl-2-acyl-sn-glycerol + phosphate | cytosol | - | (P_canaliculata_contig29779_13416_1) or (P_canaliculata_contig2388_11501_1) or (P_canaliculata_contig1996_9987_1) or (P_canaliculata_contig8427_22229_1) or (P_canaliculata_contig211_10494_1) or (P_canaliculata_contig12896_3753_1) | -
RXN-20511 | a 1-arachidonoyl-2-acyl-sn-glycerol + CDP-choline → a 1-arachidonoyl-2-acyl-sn-glycero-3-phosphocholine + CMP + H+ | cytosol | - | (P_canaliculata_contig17999_9114_1 and P_canaliculata_contig105_683_1) or (P_canaliculata_contig105_683_1) or (P_canaliculata_contig17999_9114_1) or (P_canaliculata_contig237_11449_1) | -
RXN-20547 | H2O + an N-arachidonoyl-2-lysophosphatidylethanolamine → a 2-lysophosphatidate + anandamide + H+ | cytosol | - | P_canaliculata_contig10587_788_1 | -
RXN-20556 | sn-glycero-3-phospho-N-(arachidonoyl)ethanolamine + H2O → anandamide + sn-glycerol 3-phosphate + H+ | cytosol | - | (P_canaliculata_contig23208_11284_1 and P_canaliculata_contig14113_5299_1 and P_canaliculata_contig65752_19977_1) or (P_canaliculata_contig35474_14811_1 and P_canaliculata_contig24440_11692_1) or (P_canaliculata_contig151100_6439_1) or (P_canaliculata_contig119614_2527_1) or (P_canaliculata_contig83605_22168_1) or (P_canaliculata_contig2069_10318_1) or (P_canaliculata_contig159655_7384_1) or (P_canaliculata_contig89371_22807_1) | -
RXN-20560 | an N-arachidonoyl-phosphatidylethanolamine + H2O → an N-arachidonoyl-1-lysophosphatidylethanolamine + a fatty acid + H+ | cytosol | - | (P_canaliculata_contig3707_15185_1) or (P_canaliculata_contig38485_15487_1) or (P_canaliculata_contig6952_20413_1 and P_canaliculata_contig3067_13679_1) or (P_canaliculata_contig19919_9969_1) | -

Subsystem: anandamide biosynthesis I